Biosynthesis of various siderophores - Streptomyces niveus
KEGG pathway snw00975
Organism: Streptomyces niveus (Prokaryotes > Bacteria > Actinomycetota > Streptomyces)
The steps and any description are KEGG's general ones. This genome's genes are matched to them by orthology.
Class: Metabolism > Biosynthesis of other secondary metabolites

[Reactions]
* O-Phospho-L-serine => N-[(2S)-2-Amino-2-carboxyethyl]-L-glutamate. O-Phospho-L-serine + L-Glutamate <=> N-[(2S)-2-Amino-2-carboxyethyl]-L-glutamate + Orthophosphate (R11705, EC 2.5.1.140). Catalysed by N-(2-amino-2-carboxyethyl)-L-glutamate synthase: BBN63_28665.
* 2-[(L-Alanin-3-ylcarbamoyl)methyl]-2-hydroxybutanedioate => 2-[(2-Aminoethylcarbamoyl)methyl]-2-hydroxybutanedioate. 2-[(L-Alanin-3-ylcarbamoyl)methyl]-2-hydroxybutanedioate <=> 2-[(2-Aminoethylcarbamoyl)methyl]-2-hydroxybutanedioate + CO2 (R12309, EC 4.1.1.117). Catalysed by 2-[(L-alanin-3-ylcarbamoyl)methyl]-2-hydroxybutanedioate decarboxylase: BBN63_16025.
* Links L-Aspartate 4-semialdehyde and L-2,4-Diaminobutanoate. L-Glutamate + L-Aspartate 4-semialdehyde <=> 2-Oxoglutarate + L-2,4-Diaminobutanoate (R06977, EC 2.6.1.76). Catalysed by diaminobutyrate-2-oxoglutarate transaminase: BBN63_16020, BBN63_27160.
* Links L-2,4-Diaminobutanoate and 1,3-Diaminopropane. L-2,4-Diaminobutanoate <=> 1,3-Diaminopropane + CO2 (R07650, EC 4.1.1.86). Catalysed by L-2,4-diaminobutyrate decarboxylase: BBN63_16015.
* Cadaverine + FADH2 + Oxygen <=> N-Hydroxycadaverine + FAD + H2O (R13598, EC 1.14.13.-). Catalysed by putrescine/cadaverine/1,3-diaminopropane N-hydroxylase: BBN63_16005, BBN63_26555.
